Tyrosine metabolism - Yersinia fenwicki NZRM 4767
KEGG pathway yfe00350
Organism: Yersinia fenwicki NZRM 4767
The steps and any description are KEGG's general ones. This genome's genes are matched to them by orthology.
Only part of this genome's gene assignments is listed here.
Class: Metabolism > Amino acid metabolism

Reactions
  L-Tyrosine <=> 3-(4-Hydroxyphenyl)pyruvate. L-Tyrosine + 2-Oxoglutarate <=> 3-(4-Hydroxyphenyl)pyruvate + L-Glutamate (R00734, EC 2.6.1.9). Catalysed by histidinol-phosphate aminotransferase: hisC (ACF3VQ_13535).
  3,4-Dihydroxyphenylethyleneglycol <=> 3,4-Dihydroxymandelaldehyde. 3,4-Dihydroxyphenylethyleneglycol + NAD+ <=> 3,4-Dihydroxymandelaldehyde + NADH + H+ (R04880, EC 1.1.1.1). Catalysed by acetaldehyde dehydrogenase / alcohol dehydrogenase: adhE (ACF3VQ_11170).
